Purine nucleoside salvage in Micromonospora rifamycinica

Class: Purine metabolism. Proteins placed by automatic annotation (unreviewed entries).

Member: purine-nucleoside phosphorylase (EC 2.4.2.1). Genes: GA0070623_2674 (A0A109IP77)
  a purine D-ribonucleoside + phosphate = a purine nucleobase + alpha-D-ribose 1-phosphate [RHEA:19805]
